Organism: Vibrio ordalii FS-238. Proteins placed by automatic annotation (unreviewed entries).

Other members. Genes: A1QS_05605 (A0A853R2C1)

Pathway: nitrate reduction (assimilation) (nitrogen metabolism) in Vibrio ordalii FS-238.
